# Citrate cycle (TCA cycle) - Peptoniphilus genitalis
KEGG pathway pgk00020
Organism: Peptoniphilus genitalis (Prokaryotes > Bacteria > other Bacillota > Peptoniphilus)
Derived from the reference map by orthology, which does not show that the pathway is active here.
Only part of this genome's gene assignments is listed here.
Class: Metabolism > Carbohydrate metabolism

The citrate cycle (TCA cycle, Krebs cycle) is an important aerobic pathway for the final steps of the oxidation of carbohydrates and fatty acids. The cycle starts with acetyl-CoA, the activated form of acetate, derived from glycolysis and pyruvate oxidation for carbohydrates and from beta oxidation of fatty acids. The two-carbon acetyl group in acetyl-CoA is transferred to the four-carbon compound of oxaloacetate to form the six-carbon compound of citrate. In a series of reactions two carbons in citrate are oxidized to CO2 and the reaction pathway supplies NADH for use in the oxidative phosphorylation and other metabolic processes. The pathway also supplies important precursor metabolites including 2-oxoglutarate. At the end of the cycle the remaining four-carbon part is transformed back to oxaloacetate. According to the genome sequence data, many organisms seem to lack genes for the full cycle, but contain genes for specific segments.

Reactions:
- Pyruvate <=> Acetyl-CoA. 2 Reduced ferredoxin + Acetyl-CoA + CO2 + 2 H+ <=> 2 Oxidized ferredoxin + Pyruvate + CoA (R01196, EC 1.2.7.1). Catalysed by pyruvate-ferredoxin/flavodoxin oxidoreductase: nifJ (M9426_08150).

Modules complete in this genome:
- Pyruvate oxidation, pyruvate => acetyl-CoA (M00307)
